Pathway: Two-component system - Rickettsia akari
KEGG pathway rak02020
Organism: Rickettsia akari (Prokaryotes > Bacteria > Alphaproteobacteria > Rickettsia)
Derived from the reference map by orthology, which does not show that the pathway is active here.
Class: Environmental Information Processing > Signal transduction

[Interactions and regulation (reference wiring, genes placed by orthology)]
Potassium cation is linked to A1C_03185 [envZ] (relation type not given).
A1C_03185 [envZ] activates A1C_03190 [ompR] by phosphorylation.
Nitrogen is linked to A1C_04820 [ntrY] (relation type not given).
A1C_04820 [ntrY] activates A1C_04360 [ntrX] by phosphorylation.
A1C_01695 [pleC] activates pleD by phosphorylation.
pleD is linked to 3',5'-Cyclic diGMP (relation type not given).

[Genes]
A1C_03185: Osmolarity sensor protein EnvZ [K07638; EC 2.7.13.3]
A1C_03190: PetR protein [K07659]
A1C_00920: Periplasmic serine protease [K04771; EC 3.4.21.107]
A1C_01865: Cytochrome c oxidase assembly protein [K02259; EC 1.17.99.9]
dnaA (A1C_04690): chromosomal replication initiation protein [K02313]
A1C_03605: Glutamine synthetase [K01915; EC 6.3.1.2]
A1C_04820: Nitrogen regulation protein NtrY [K13598; EC 2.7.13.3]
A1C_04360: Nitrogen assimilation regulatory protein NtrX [K13599]
A1C_05820: acetyl-CoA acetyltransferase [K00626; EC 2.3.1.9]
A1C_01695: Histidine kinase sensor protein [K07716; EC 2.7.13.3]
pleD (A1C_01745): response regulator PleD [K02488; EC 2.7.7.65]
A1C_00550: Transcriptional activator protein CzcR [K13584]
A1C_01945: Ubiquinol-cytochrome c reductase, iron-sulfur subunit [K00411; EC 7.1.1.8]
A1C_01950: Cytochrome b [K00412]
A1C_01955: Cytochrome c1, heme protein precursor [K00413]
A1C_01840: cytochrome c [K08738]
A1C_01610: Cytochrome d ubiquinol oxidase subunit I [K00425; EC 7.1.1.7]
A1C_01615: Cytochrome d ubiquinol oxidase subunit II [K00426; EC 7.1.1.7]
A1C_01670: Type I secretion outer membrane protein, TolC family [K12340]
A1C_02490: UDP-N-acetylglucosamine 2-epimerase [K24258; EC 5.1.3.28]
